Organism: Actinomadura montaniterrae. Proteins placed by automatic annotation (unreviewed entries).

Sub-pathway: prephenate from chorismate
Step 1 of 1: chorismate mutase (EC 5.4.99.5). Genes: F9B16_23095 (A0A6L3VPY6), F9B16_13195 (A0A6L3W3I9)
  chorismate = prephenate [RHEA:13897]

Pathway: prephenate biosynthesis (metabolic intermediate biosynthesis) in Actinomadura montaniterrae.
